Polypeptide chain elongation in Leptospira jelokensis

Class: Protein biosynthesis. Proteins placed by automatic annotation (unreviewed entries).

Other members. Genes: efp (EHQ62_14835, A0A4Z1A4G9)
